Organism: Cajanus Cajan
Source: PigeonpeaCyc enzyme list, placed on PMN pathways by enzyme name (computationally predicted pathway/genome database)

Steps:
1. 4-coumarate + coenzyme A + ATP => (E)-4-coumaroyl-CoA + AMP + diphosphate (EC 6.2.1.12)
   enzyme: 4-coumarate--CoA ligase, encoded by CAJAN_19666.1, CAJAN_29432.1, CAJAN_25552.1, CAJAN_24084.1, CAJAN_28546.1, CAJAN_26252.1, CAJAN_03635.1, CAJAN_20998.1
2. (E)-4-coumaroyl-CoA + 2-oxoglutarate + dioxygen => 2,4-dihydroxycinnamoyl-CoA + succinate + CO2 (EC 1.14.11)
   enzyme: 4-coumaroyl 2-hydroxylase, encoded by CAJAN_18159.1, CAJAN_39219.1, CAJAN_39223.1, CAJAN_02723.1
3. 2,4-dihydroxycinnamoyl-CoA => umbelliferone + coenzyme A (spontaneous)

Genes (12): CAJAN_19666.1, CAJAN_29432.1, CAJAN_25552.1, CAJAN_24084.1, CAJAN_28546.1, CAJAN_26252.1, CAJAN_03635.1, CAJAN_20998.1, CAJAN_18159.1, CAJAN_39219.1, CAJAN_39223.1, CAJAN_02723.1

The pathway described above is: umbelliferone biosynthesis

Identifier: PWY-6982
Pathway class: Coumarins Biosynthesis
Linked pathways: 4-coumarate -> phenylpropanoid biosynthesis, initial reactions
Evidence in the reference record: computational

Summary (from the reference record of this pathway):
Umbelliferone is a coumarin found in all higher plants and an important intermediate in the synthesis of more complex derivatives, such as poly-hydroxylated/methoxylated/prenylated coumarins, furanocoumarins and pyranocoumarins. Early tracer experiments performed with Anthoxanthum nitens (vanilla grass) and Melilotus officinalis [PMID 13805037] and with Lavandula angustifolia (lavender) [PMID 13873722] showed that cinnamate is incorporated into coumarin and 7-hydroxycoumarins and that para-hydroxylation was a prerequisite for ortho-hydroxylation. These observations lead to proposing that umbelliferone is formed after the ortho-hydroxylation of 4-coumarate that leads to synthesis of 2,4-dihydroxycinnamate, and that the latter is subsequently transformed into umbelliferone by the spontaneous closure of the lactone ring, which occurs under acidic or neutral conditions (reviewed in ). 4-coumaroyl 2'-hydroxylase, a 2-oxoglutarate-dependent dioxygenase enzyme that catalyzes this hydroxylation, was identified much later from the common rue, Ruta graveolens [PMID 22168819]. The purified enzyme could not accept 4-coumarate, but catalyzed the hydroxylation of the activated form 4-coumaroyl-CoA, producing 2,4-dihydroxycinnamate which undergoes spontaneous lactonization to form umbelliferone. The same enzyme can also hydroxylate 6'-hydroxyferuloyl-CoA, forming 6'-hydroxyferuloyl-CoA that lactonizes spontaneously to form scopoletin [PMID 22168819] (see scopoletin biosynthesis). and
